A KEGG organism pathway
Organism: Xenorhabdus doucetiae (Prokaryotes > Bacteria > Enterobacteria > Xenorhabdus)
The steps and any description are KEGG's general ones. This genome's genes are matched to them by orthology.

Reaction sequence 1
1) Malonyl-[acyl-carrier protein] => Malonyl-[acp] methyl ester. S-Adenosyl-L-methionine + Malonyl-[acyl-carrier protein] <=> S-Adenosyl-L-homocysteine + Malonyl-[acp] methyl ester (R09543, EC 2.1.1.197). Catalysed by malonyl-CoA O-methyltransferase: bioC (XDD1_1473).
2) Malonyl-[acp] methyl ester => 3-Ketoglutaryl-[acp] methyl ester. Malonyl-[acp] methyl ester + Malonyl-[acyl-carrier protein] <=> 3-Ketoglutaryl-[acp] methyl ester + CO2 + Acyl-carrier protein (R10115, EC 2.3.1.179, 2.3.1.41). Catalysed by 3-oxoacyl-[acyl-carrier-protein] synthase I: fabB (XDD1_2640), XDD1_3472; 3-oxoacyl-[acyl-carrier-protein] synthase II: fabF (XDD1_2501), XDD1_3475.
3) 3-Ketoglutaryl-[acp] methyl ester => 3-Hydroxyglutaryl-[acp] methyl ester. 3-Ketoglutaryl-[acp] methyl ester + NADPH + H+ <=> 3-Hydroxyglutaryl-[acp] methyl ester + NADP+ (R10116, EC 1.1.1.100). Catalysed by 3-oxoacyl-[acyl-carrier protein] reductase: fabG (XDD1_2503), XDD1_2683, fabG (XDD1_2932), fabG (XDD1_3344), fabG (XDD1_3474).
4) 3-Hydroxyglutaryl-[acp] methyl ester => Enoylglutaryl-[acp] methyl ester. 3-Hydroxyglutaryl-[acp] methyl ester <=> Enoylglutaryl-[acp] methyl ester + H2O (R10117, EC 4.2.1.59). Catalysed by 3-hydroxyacyl-[acyl-carrier-protein] dehydratase: fabZ (XDD1_3295).
5) Enoylglutaryl-[acp] methyl ester => Glutaryl-[acp] methyl ester. Enoylglutaryl-[acp] methyl ester + NADPH + H+ <=> Glutaryl-[acp] methyl ester + NADP+ (R10118, EC 1.3.1.10). Catalysed by enoyl-[acyl-carrier protein] reductase I: fabI (XDD1_1869).
6) Glutaryl-[acp] methyl ester => 3-Ketopimeloyl-[acp] methyl ester. Glutaryl-[acp] methyl ester + Malonyl-[acyl-carrier protein] <=> 3-Ketopimeloyl-[acp] methyl ester + CO2 + Acyl-carrier protein (R10119, EC 2.3.1.179, 2.3.1.41). Catalysed by 3-oxoacyl-[acyl-carrier-protein] synthase I: fabB, XDD1_3472; 3-oxoacyl-[acyl-carrier-protein] synthase II: fabF, XDD1_3475.
7) 3-Ketopimeloyl-[acp] methyl ester => 3-Hydroxypimeloyl-[acp] methyl ester. 3-Ketopimeloyl-[acp] methyl ester + NADPH + H+ <=> 3-Hydroxypimeloyl-[acp] methyl ester + NADP+ (R10120, EC 1.1.1.100). Catalysed by 3-oxoacyl-[acyl-carrier protein] reductase: fabG, XDD1_2683.
8) 3-Hydroxypimeloyl-[acp] methyl ester => Enoylpimeloyl-[acp] methyl ester. 3-Hydroxypimeloyl-[acp] methyl ester <=> Enoylpimeloyl-[acp] methyl ester + H2O (R10121, EC 4.2.1.59). Catalysed by 3-hydroxyacyl-[acyl-carrier-protein] dehydratase: fabZ.
9) Enoylpimeloyl-[acp] methyl ester => Pimeloyl-[acyl-carrier protein] methyl ester. Enoylpimeloyl-[acp] methyl ester + NADPH + H+ <=> Pimeloyl-[acyl-carrier protein] methyl ester + NADP+ (R10122, EC 1.3.1.10). Catalysed by enoyl-[acyl-carrier protein] reductase I: fabI.
10) Pimeloyl-[acyl-carrier protein] methyl ester => Pimeloyl-[acyl-carrier protein]. Pimeloyl-[acyl-carrier protein] methyl ester + H2O <=> Pimeloyl-[acyl-carrier protein] + Methanol (R09725, EC 3.1.1.85). Catalysed by pimeloyl-[acyl-carrier protein] methyl ester esterase: bioH (XDD1_3890).

Reaction sequence 2
1) Pimeloyl-[acyl-carrier protein] => 8-Amino-7-oxononanoate. Pimeloyl-[acyl-carrier protein] + L-Alanine <=> 8-Amino-7-oxononanoate + Acyl-carrier protein + CO2 (R10124, EC 2.3.1.47). Catalysed by 8-amino-7-oxononanoate synthase: bioF (XDD1_1474).
2) New starting compound: Pimeloyl-CoA => 8-Amino-7-oxononanoate. Pimeloyl-CoA + L-Alanine <=> 8-Amino-7-oxononanoate + CoA + CO2 (R03210, EC 2.3.1.47). Catalysed by 8-amino-7-oxononanoate synthase: bioF.
3) 8-Amino-7-oxononanoate => 7,8-Diaminononanoate. S-Adenosyl-L-methionine + 8-Amino-7-oxononanoate <=> S-Adenosyl-4-methylthio-2-oxobutanoate + 7,8-Diaminononanoate (R03231, EC 2.6.1.62). Catalysed by adenosylmethionine---8-amino-7-oxononanoate aminotransferase: bioA (XDD1_1476).
4) 7,8-Diaminononanoate => Dethiobiotin. ATP + 7,8-Diaminononanoate + CO2 <=> ADP + Orthophosphate + Dethiobiotin (R03182, EC 6.3.3.3). Catalysed by dethiobiotin synthetase: bioD (XDD1_1472), bioD (XDD1_2173).
5) Dethiobiotin => Biotin. Dethiobiotin + Sulfur donor + 2 S-Adenosyl-L-methionine + 2 e- + 2 H+ <=> Biotin + 2 L-Methionine + 2 5'-Deoxyadenosine (R01078, EC 2.8.1.6). Catalysed by biotin synthase: bioB (XDD1_1475).

Further reactions
- 8-Amino-7-(carboxyamino)nonanoate => Dethiobiotin. 8-Amino-7-(carboxyamino)nonanoate + ATP <=> Dethiobiotin + ADP + Orthophosphate (R12934, EC 6.3.3.3). Catalysed by dethiobiotin synthetase: bioD.
- Biotin => Biotinyl-5'-AMP. ATP + Biotin <=> Diphosphate + Biotinyl-5'-AMP (R01074, EC 6.3.4.15). Catalysed by BirA family transcriptional regulator, biotin operon repressor / biotin---[acetyl-CoA-carboxylase] ligase: birA (XDD1_0273).
- Biotinyl-5'-AMP => Holo-[carboxylase]. Biotinyl-5'-AMP + Apo-[carboxylase] <=> AMP + Holo-[carboxylase] (R05145, EC 6.3.4.15). Catalysed by BirA family transcriptional regulator, biotin operon repressor / biotin---[acetyl-CoA-carboxylase] ligase: birA.

This pathway is Biotin metabolism - Xenorhabdus doucetiae.
KEGG pathway xdo00780
Class: Metabolism > Metabolism of cofactors and vitamins

Biotin (vitamin H or vitamin B7) is the essential cofactor of biotin-dependent carboxylases, such as pyruvate carboxylase and acetyl-CoA carboxylase. Mammals cannot synthesize biotin, while in bacteria, fungi, and plants it is synthesized from pimelate thioester through different pathways. In E. coli and many organisms, pimelate thioester is derived from malonyl-ACP. The pathway starts with the methylation to malonyl-ACP methyl ester, followed by the fatty acid chain elongation cycle to form pimeloyl-ACP methyl ester, which is then demethylated to form pimeloyl-ACP. Pimeloyl-ACP is converted to biotin through the final four steps in the biotin bicyclic ring assembly, which are conserved among biotin-producing organisms. In B. subtilis, biotin is derived from pimeloyl-ACP formed by oxidative cleavage of long-chain acyl-ACPs. Some bacteria synthesize biotin from pimeloyl-CoA derived from pimelate. Biotin is covalently attached to biotin-dependent carboxylase by biotin protein ligase, also known as holocarboxylase synthase in mammals, to form an active holocarboxylase. After degradation of the biotinylated carboxylase into biocytin, it is further degraded by biotinidase to release free biotin, which is recycled in holocarboxylase synthesis. Biotin is catabolized by beta-oxidation of the valeric acid side chain or oxidation of sulfur in the heterocyclic ring.

Modules complete in this genome
- Biotin biosynthesis, pimeloyl-ACP/CoA => biotin (M00123)
- Pimeloyl-ACP biosynthesis, BioC-BioH pathway, malonyl-ACP => pimeloyl-ACP (M00572)
